Protein homeostasis > proteolysis > serine-type peptidase activities > mitochondrion Clp-type protease complex > proteolytic component ClpP2
Quercus lobata, MapMan bin assignment (PLAZA 5.0)

Identifier: 19.4.2.8.1
Parent bin: Protein homeostasis > proteolysis > serine-type peptidase activities > mitochondrion Clp-type protease complex

Genes assigned to this bin (1):
- CLP2 (CLP protease proteolytic subunit 2)
